Organism: Triticum aestivum
Source: MapMan bin assignment (PLAZA 5.0)

Genes assigned to this bin (5):
LOC123164229, LOC123129900, TraesCS6D03G0018600, TraesCS6B03G0025700, LOC123142922

MapMan bin: Coenzyme metabolism > chlorophyll metabolism > chlorophyll catabolism > PAO-phyllobilin pathway > red chlorophyll catabolite reductase (RCCR)
Identifier: 7.13.2.5.4
Parent bin: Coenzyme metabolism > chlorophyll metabolism > chlorophyll catabolism > PAO-phyllobilin pathway
